L-lysine degradation via saccharopine pathway in Desulfacinum infernum DSM 9756

Class: Amino-acid degradation. Proteins placed by automatic annotation (unreviewed entries).

Sub-pathway: glutaryl-CoA from L-lysine
Step 6 of 6: dihydrolipoyllysine-residue succinyltransferase (EC 2.3.1.61). Genes: SAMN02745206_01558 (A0A1M4ZX83)
  N(6)-[(R)-dihydrolipoyl]-L-lysyl-[protein] + succinyl-CoA = N(6)-[(R)-S(8)-succinyldihydrolipoyl]-L-lysyl-[protein] + CoA [RHEA:15213]
